Dimethylallyl diphosphate biosynthesis in Propioniciclava sinopodophylli

Class: Isoprenoid biosynthesis. Proteins placed by automatic annotation (unreviewed entries).

Sub-pathway: dimethylallyl diphosphate from (2E)-4-hydroxy-3-methylbutenyl diphosphate
Step 1 of 1: 4-hydroxy-3-methylbut-2-enyl diphosphate reductase (EC 1.17.7.4). Genes: ispH (ET989_03835, A0A4Q9KH31)
  dimethylallyl diphosphate + 2 oxidized [2Fe-2S]-[ferredoxin] + H2O = (2E)-4-hydroxy-3-methylbut-2-enyl diphosphate + 2 reduced [2Fe-2S]-[ferredoxin] + 2 H(+) [RHEA:24825]
  isopentenyl diphosphate + 2 oxidized [2Fe-2S]-[ferredoxin] + H2O = (2E)-4-hydroxy-3-methylbut-2-enyl diphosphate + 2 reduced [2Fe-2S]-[ferredoxin] + 2 H(+) [RHEA:24488]

Sub-pathway: dimethylallyl diphosphate from isopentenyl diphosphate
Step 1 of 1: isopentenyl-diphosphate Delta-isomerase (EC 5.3.3.2). Genes: idi (ET989_00175, A0A4Q9KI04)
  isopentenyl diphosphate = dimethylallyl diphosphate [RHEA:23284]
